Bacterial secretion system - Psychromonas sp. CNPT3
KEGG pathway psy03070
Organism: Psychromonas sp. CNPT3 (Prokaryotes > Bacteria > other Gammaproteobacteria > Psychromonas)
Projected from a reference pathway through KEGG orthologs, so not all of it need apply to this organism.
Class: Environmental Information Processing > Membrane transport

Gram-negative bacteria secrete a wide range of proteins whose functions include biogenesis of organelles, such as pilli and flagella, nutrient acquisition, virulence, and efflux of drugs and other toxins. Six distinct secretion systems have been shown to mediate protein export through the inner and outer membranes of Gram-negative bacteria. These pathways are highly conserved throughout the Gram-negative bacterial species. In Gram-positive bacteria, secreted proteins are commonly translocated across the single membrane by the Sec pathway or the two-arginine (Tat) pathway.

Genes
- PCNPT3_01500: type I secretion outer membrane protein, TolC family protein [K12340]
- PCNPT3_00895: general secretion pathway protein D [K02453]
- PCNPT3_00890: general secretion pathway protein C [K02452]
- PCNPT3_00905: general secretion pathway protein F [K02455]
- PCNPT3_00910: general secretion pathway protein G [K02456]
- PCNPT3_00915: general secretion pathway protein H [K02457]
- PCNPT3_00920: general secretion pathway protein I [K02458]
- PCNPT3_00925: general secretion pathway protein J [K02459]
- PCNPT3_00930: general secretion pathway protein K [K02460]
- PCNPT3_00935: general secretion pathway protein L [K02461]
- PCNPT3_00940: general secretion pathway M protein [K02462]
- PCNPT3_00900: general secretory pathway protein E [K02454; EC 7.4.2.8]
- PCNPT3_05195: protein-export membrane protein SecD [K03072]
- secF (PCNPT3_05200): preprotein translocase subunit SecF [K03074]
- PCNPT3_12030: preprotein translocase subunit SecE [K03073]
- PCNPT3_09125: preprotein translocase subunit SecG [K03075]
- PCNPT3_01130: preprotein translocase subunit SecY [K03076]
- PCNPT3_05190: preprotein translocase subunit YajC [K03210]
- PCNPT3_12915: 60 kDa inner membrane insertion protein [K03217]
- PCNPT3_03540: preprotein translocase subunit SecA [K03070; EC 7.4.2.8]
- PCNPT3_02795: signal recognition particle-docking protein FtsY [K03110]
- PCNPT3_11460: protein-export protein chaperone SecB [K03071]
- PCNPT3_11760: signal recognition particle protein [K03106; EC 3.6.5.4]
- tatA (PCNPT3_02575): twin arginine translocase protein A [K03116]
- PCNPT3_02570: twin-arginine translocation protein subunit TatB [K03117]
- PCNPT3_02565: Sec-independent protein translocase subunit TatC [K03118]
- PCNPT3_08390: vgrG protein [K11904]
- PCNPT3_08470: type VI secretion system effector [K11903]
- PCNPT3_08435: hypothetical protein [K11906]
- PCNPT3_08400: IcmF-like protein [K11891]
- PCNPT3_08425: DotU [K11892]
- PCNPT3_08420: ClpV protein [K11907]
